Organism: Photorhabdus aegyptia. Proteins placed by automatic annotation (unreviewed entries).

Sub-pathway: protein N(6)-(lipoyl)lysine from octanoyl-[acyl-carrier-protein]
Step 1 of 2: lipoyl(octanoyl) transferase (EC 2.3.1.181). Genes: lipB (BA1DRAFT_01056, A0A022PN44)
  octanoyl-[ACP] + L-lysyl-[protein] = N(6)-octanoyl-L-lysyl-[protein] + holo-[ACP] + H(+) [RHEA:17665]
Step 2 of 2: lipoyl synthase (EC 2.8.1.8). Genes: lipA (BA1DRAFT_01057, A0A022PLK5)
  [[Fe-S] cluster scaffold protein carrying a second [4Fe-4S](2+) cluster] + N(6)-octanoyl-L-lysyl-[protein] + 2 oxidized [2Fe-2S]-[ferredoxin] + 2 S-adenosyl-L-methionine + 4 H(+) = [[Fe-S] cluster scaffold protein] + N(6)-[(R)-dihydrolipoyl]-L-lysyl-[protein] + 4 Fe(3+) + 2 hydrogen sulfide + 2 5'-deoxyadenosine + 2 L-methionine + 2 reduced [2Fe-2S]-[ferredoxin] [RHEA:16585]

Pathway: protein lipoylation via endogenous pathway (protein modification) in Photorhabdus aegyptia.
